One subsystem of EMBL GEMs Methylobacillus rhizosphaerae Ca 68, a genome-scale metabolic model of Methylobacillus rhizosphaerae Ca 68: 138 reactions and 122 genes.
The model file names no subsystems; reactions are grouped by the subsystem or pathway that their identifiers have in BiGG, VMH, KEGG or MetaCyc, so a group may be only a fragment of its pathway.

1. 4-amino-4-deoxychorismate synthase, EC 2.6.1.85
   Chorismate + L-Glutamine → 4-amino-4-deoxychorismate + L-Glutamate  (cytosol)
   Genes: WP_089374317.1 and WP_089374800.1

2. 4-aminobenzoate synthase, EC 4.1.3.38
   4-amino-4-deoxychorismate → 4-Aminobenzoate + H+ + Pyruvate  (cytosol)
   Genes: WP_089375500.1 or WP_089375501.1

3. Dihydropteroate synthase, EC 2.5.1.15
   4-Aminobenzoate + 6-hydroxymethyl-dihydropterin pyrophosphate → Dihydropteroate + Diphosphate  (cytosol)
   Genes: WP_089376032.1

4. Dihydrofolate synthase, EC 6.3.2.17
   ATP + Dihydropteroate + L-Glutamate → ADP + 7,8-Dihydrofolate + H+ + Phosphate  (cytosol)
   Genes: WP_089374753.1

5. Dihydrofolate reductase, EC 1.5.1.3
   7,8-Dihydrofolate + H+ + NADPH ⇌ NADP+ + 5,6,7,8-Tetrahydrofolate  (cytosol)
   Genes: WP_089375025.1

6. 1-deoxy-D-xylulose 5-phosphate synthase, EC 2.2.1.7
   Glyceraldehyde 3-phosphate + H+ + Pyruvate → CO2 + 1-deoxy-D-xylulose 5-phosphate  (cytosol)
   Genes: WP_089374541.1

7. 1-deoxy-D-xylulose reductoisomerase, EC 1.1.1.267
   1-deoxy-D-xylulose 5-phosphate + H+ + NADPH → 2-C-methyl-D-erythritol 4-phosphate + NADP+  (cytosol)
   Genes: WP_089375624.1

8. 2-C-methyl-D-erythritol 4-phosphate cytidylyltransferase, EC 2.7.7.60
   2-C-methyl-D-erythritol 4-phosphate + CTP + H+ → 4-(cytidine 5'-diphospho)-2-C-methyl-D-erythritol + Diphosphate  (cytosol)
   Genes: WP_089374971.1

9. 4-(cytidine 5'-diphospho)-2-C-methyl-D-erythritol kinase, EC 2.7.1.148
   4-(cytidine 5'-diphospho)-2-C-methyl-D-erythritol + ATP → 2-phospho-4-(cytidine 5'-diphospho)-2-C-methyl-D-erythritol + ADP + H+  (cytosol)
   Genes: WP_089376026.1

10. 2-C-methyl-D-erythritol 2,4-cyclodiphosphate synthase, EC 4.6.1.12
   2-phospho-4-(cytidine 5'-diphospho)-2-C-methyl-D-erythritol → 2-C-methyl-D-erythritol 2,4-cyclodiphosphate + CMP  (cytosol)
   Genes: WP_089374970.1

11. 2C-methyl-D-erythritol 2,4 cyclodiphosphate dehydratase
   2-C-methyl-D-erythritol 2,4-cyclodiphosphate + NADH → 1-hydroxy-2-methyl-2-(E)-butenyl 4-diphosphate + H2O + NAD+  (cytosol)
   Genes: WP_089374829.1

12. 1-hydroxy-2-methyl-2-(E)-butenyl 4-diphosphate reductase (dmpp), EC 1.17.1.2
   H+ + 1-hydroxy-2-methyl-2-(E)-butenyl 4-diphosphate + NADH → Dimethylallyl diphosphate + H2O + NAD+  (cytosol)
   Genes: WP_089374338.1 or WP_089375013.1

13. Dimethylallyltranstransferase, EC 2.5.1.1
   Dimethylallyl diphosphate + Isopentenyl diphosphate → Geranyl diphosphate + Diphosphate  (cytosol)
   Genes: WP_089374620.1

14. Geranyltranstransferase, EC 2.5.1.10
   Geranyl diphosphate + Isopentenyl diphosphate → Farnesyl diphosphate + Diphosphate  (cytosol)
   Genes: WP_089374620.1 or WP_089375591.1

15. Heme O synthase, EC 2.5.1.-
   Farnesyl diphosphate + H2O + Protoheme → Heme O + Diphosphate  (cytosol)
   Genes: WP_089376345.1

16. Octaprenyl pyrophosphate synthase, EC 2.5.1.90
   Farnesyl diphosphate + 5 Isopentenyl diphosphate → All-trans-Octaprenyl diphosphate + 5 Diphosphate  (cytosol)
   Genes: WP_089374487.1

17. 1,4-dihydroxy-2-naphthoate octaprenyltransferase, EC 2.5.1.74
   1,4-Dihydroxy-2-naphthoate + H+ + All-trans-Octaprenyl diphosphate → 2-Demethylmenaquinol 8 + CO2 + Diphosphate  (cytosol)

18. S-adenosylmethione:2-demthylmenaquinole methyltransferase (menaquinone 8), EC 2.1.1.163
   2-Demethylmenaquinol 8 + S-Adenosyl-L-methionine → S-Adenosyl-L-homocysteine + H+ + Menaquinol 8  (cytosol)
   Genes: WP_089375922.1

19. Hydroxybenzoate octaprenyltransferase, EC 2.5.1.39
   4-Hydroxybenzoate + All-trans-Octaprenyl diphosphate → 3-Octaprenyl-4-hydroxybenzoate + Diphosphate  (cytosol)
   Genes: WP_089375375.1

20. Octaprenyl-hydroxybenzoate decarboxylase, EC 4.1.1.98
   3-Octaprenyl-4-hydroxybenzoate + H+ → 2-Octaprenylphenol + CO2  (cytosol)

21. 2-Octaprenylphenol hydroxylase
   2-Octaprenylphenol + 0.5 O2 → 2-Octaprenyl-6-hydroxyphenol  (cytosol)
   Genes: WP_089375920.1

22. Undecaprenyl diphosphate synthase, EC 2.5.1, 2.5.1.31, 2.5.1.
   Farnesyl diphosphate + 8 Isopentenyl diphosphate → 8 Diphosphate + Undecaprenyl diphosphate  (cytosol)
   Genes: WP_089375520.1

23. 1-hydroxy-2-methyl-2-(E)-butenyl 4-diphosphate reductase (ipdp), EC 1.17.1.2
   H+ + 1-hydroxy-2-methyl-2-(E)-butenyl 4-diphosphate + NADH → H2O + Isopentenyl diphosphate + NAD+  (cytosol)
   Genes: WP_089374338.1 or WP_089375013.1

24. Pyridoxine 5'-phosphate synthase
   1-deoxy-D-xylulose 5-phosphate + NAD+ + O-Phospho-4-hydroxy-L-threonine → CO2 + H+ + 2 H2O + NADH + Pyridoxine 5'-phosphate + Phosphate  (cytosol)
   Genes: WP_089374529.1 and WP_089375069.1

25. Pyridoxine 5'-phosphate oxidase, EC 1.4.3.5
   O2 + Pyridoxine 5'-phosphate → Hydrogen peroxide + Pyridoxal 5'-phosphate  (cytosol)
   Genes: WP_089376113.1

26. D-alanine transaminase
   D-Alanine + Pyridoxal 5'-phosphate → Pyridoxamine 5'-phosphate + Pyruvate  (cytosol)
   Genes: WP_089376108.1

27. Pyridoxamine 5'-phosphate oxidase, EC 1.4.3.5
   H2O + O2 + Pyridoxamine 5'-phosphate → Hydrogen peroxide + Ammonium + Pyridoxal 5'-phosphate  (cytosol)
   Genes: WP_089376113.1

28. Alanine transaminase
   L-Alanine + Pyridoxal 5'-phosphate → Pyridoxamine 5'-phosphate + Pyruvate  (cytosol)
   Genes: WP_089376108.1

29. Thiazole phosphate synthesis
   ATP + L-Cysteine + 1-deoxy-D-xylulose 5-phosphate + L-Tyrosine → 4-Methyl-5-(2-phosphoethyl)-thiazole + L-Alanine + AMP + CO2 + H+ + H2O + Diphosphate + 4-Hydroxy-benzyl alcohol  (cytosol)
   Genes: WP_089374250.1 or WP_089376330.1

30. Thiamine-phosphate diphosphorylase, EC 2.5.1.3
   2-Methyl-4-amino-5-hydroxymethylpyrimidine diphosphate + 4-Methyl-5-(2-phosphoethyl)-thiazole + H+ → Diphosphate + Thiamin monophosphate  (cytosol)
   Genes: WP_089375081.1

31. Thiamine-phosphate kinase, EC 2.7.4.16
   ATP + Thiamin monophosphate → ADP + Thiamine diphosphate  (cytosol)
   Genes: WP_089376330.1

32. Thiamin pyrophosphatase, EC 3.6.1.15
   H2O + Thiamine diphosphate → H+ + Phosphate + Thiamin monophosphate  (cytosol)
   Genes: WP_089374554.1

33. Thiazole phosphate synthesis
   ATP + Dehydroglycine + 1-deoxy-D-xylulose 5-phosphate + H+ + IscS with bound sulfur + NADPH → 4-Methyl-5-(2-phosphoethyl)-thiazole + AMP + CO2 + 2 H2O + IscS sulfur acceptor protein + NADP+ + Diphosphate  (cytosol)

34. ISC Cysteine desulfuration
   L-Cysteine + IscS sulfur acceptor protein → L-Alanine + IscS with bound sulfur  (cytosol)
   Genes: WP_089375105.1 or WP_089375106.1

35. ISC [2Fe-2S] regeneration
   [2Fe-1S] desulfurated iron-sulfur cluster + IscS with bound sulfur + IscU scaffold protein → 4 H+ + IscS sulfur acceptor protein + IscU with bound [2Fe-2S] cluster  (cytosol)
   Genes: WP_089375106.1 and WP_089375107.1

36. ISC [2Fe-2S] Synthesis II
   FADH2 + 2 Fe2+ + 2 IscS with bound sulfur + IscU with bound [2Fe-2S] cluster → FAD + 6 H+ + 2 IscS sulfur acceptor protein + IscU with two bound [2Fe-2S] clusters  (cytosol)

37. ISC [4Fe-4S] Reduction
   FADH2 + 2 H+ + IscU with two bound [2Fe-2S] clusters → FAD + IscU with bound [4Fe-4S] cluster  (cytosol)
   Genes: WP_089375107.1

38. ISC [4Fe-4S] Transfer
   4 H+ + IscU with bound [4Fe-4S] cluster → [4Fe-4S] iron-sulfur cluster + IscU scaffold protein  (cytosol)
   Genes: WP_089375107.1 and WP_089375108.1

39. Lipoate synthase
   [4Fe-4S] iron-sulfur cluster + 2 S-Adenosyl-L-methionine + H+ + NAD+ + Octanoate (protein bound) → [2Fe-2S] iron-sulfur cluster + 2 5'-Deoxyadenosine + 2 Fe2+ + Lipoate (protein bound) + 2 L-Methionine + NADH  (cytosol)
   Genes: WP_089374288.1

40. Biotin synthase
   [2Fe-2S] iron-sulfur cluster + S-Adenosyl-L-methionine + Dethiobiotin → [2Fe-1S] desulfurated iron-sulfur cluster + Biotin + 5'-Deoxyadenosine + H+ + L-Methionine  (cytosol)
   Genes: WP_089374518.1

41. Biotin synthase, EC 2.8.1.6
   Dethiobiotin + 2 Sulfur ⇌ Biotin + Hydrogen sulfide  (cytosol)

42. 5'-deoxyadenosine nuclosidase
   5'-Deoxyadenosine + H2O → 5'-deoxyribose + Adenine  (cytosol)

43. Ferrochelatase, EC 4.99.1.1
   Fe2+ + Protoporphyrin → 2 H+ + Protoheme  (cytosol)
   Genes: WP_089376001.1

44. Sirohydrochlorin ferrochelatase, EC 4.99.1.4
   Fe2+ + Sirohydrochlorin → 3 H+ + Siroheme  (cytosol)
   Genes: WP_089375891.1

45. ISC [2Fe-2S] Transfer
   4 H+ + IscU with bound [2Fe-2S] cluster → [2Fe-2S] iron-sulfur cluster + IscU scaffold protein  (cytosol)
   Genes: WP_089375107.1 and WP_089375108.1

46. MoaD sulfuration (nadh, assumed)
   IscS with bound sulfur + MoaD Protein with bound AMP + NADH → AMP + IscS sulfur acceptor protein + MoaD Protein with thiocarboxylate + NAD+  (cytosol)
   Genes: WP_089375106.1 and WP_089376229.1

47. Molybdopterin synthase
   Cyclic pyranopterin monophosphate + Cu2+ + 2 MoaD Protein with thiocarboxylate → 5 H+ + 2 MoaD Protein with carboxylate + Molybdopterin  (cytosol)
   Genes: WP_089376229.1 and WP_089376230.1

48. Molybdopterin synthase sulfurylase
   ATP + H+ + MoaD Protein with carboxylate → MoaD Protein with bound AMP + Diphosphate  (cytosol)
   Genes: WP_089375066.1 or WP_089376259.1

49. Molybdopterin adenylyltransferase, EC 2.7.7.75
   ATP + H+ + Molybdopterin → Adenylated molybdopterin + Diphosphate  (cytosol)
   Genes: WP_089376329.1

50. Bis-molybdenum cofactor synthase
   Molybdenum cofactor + Adenylated molybdopterin → AMP + Bis-molybdenum cofactor + Cu2+  (cytosol)
   Genes: WP_089374424.1

51. Bis-molybdopterin guanine dinucleotide synthase (single GDP)
   Bis-molybdenum cofactor + GTP + H+ → Bis-molybdopterin mono-guanine dinucleotide + Diphosphate  (cytosol)
   Genes: WP_089374426.1 or (WP_089374425.1 and WP_089374426.1)

52. Bis-molybdopterin guanine dinucleotide synthase
   Bis-molybdopterin mono-guanine dinucleotide + GTP + H+ → Bis-molybdopterin guanine dinucleotide + Diphosphate  (cytosol)
   Genes: WP_089374426.1 or (WP_089374425.1 and WP_089374426.1)

53. Molybdenum cofactor synthase
   2 H+ + Molybdate + Adenylated molybdopterin → AMP + Cu2+ + H2O + Molybdenum cofactor  (cytosol)
   Genes: WP_089374424.1

54. Gamma-glutamylcysteine synthetase, EC 6.3.2.2
   ATP + L-Cysteine + L-Glutamate → ADP + Gamma-L-Glutamyl-L-cysteine + H+ + Phosphate  (cytosol)

55. Glutathione synthetase, EC 6.3.2.3
   ATP + Gamma-L-Glutamyl-L-cysteine + Glycine → ADP + Reduced glutathione + H+ + Phosphate  (cytosol)
   Genes: WP_089374275.1

56. Glutathione oxidoreductase, EC 1.8.1.7
   Oxidized glutathione + H+ + NADPH ⇌ 2 Reduced glutathione + NADP+  (cytosol)

57. Glutamyl-tRNA synthetase, EC 6.1.1.24
   ATP + L-Glutamate + TRNA (Glu) → AMP + L-Glutamyl-tRNA(Glu) + Diphosphate  (cytosol)
   Genes: WP_089375564.1

58. Glutamyl-tRNA reductase, EC 1.2.1.70
   L-Glutamyl-tRNA(Glu) + H+ + NADPH → L-Glutamate 1-semialdehyde + NADP+ + TRNA (Glu)  (cytosol)
   Genes: WP_089374314.1

59. Glutamate-1-semialdehyde aminotransferase, EC 5.4.3.8
   L-Glutamate 1-semialdehyde ⇌ 5-Amino-4-oxopentanoate  (cytosol)
   Genes: WP_089375253.1

60. Porphobilinogen synthase, EC 4.2.1.24
   2 5-Amino-4-oxopentanoate → H+ + 2 H2O + Porphobilinogen  (cytosol)
   Genes: WP_089374321.1

61. Hydroxymethylbilane synthase, EC 4.3.1.8
   H2O + 4 Porphobilinogen → Hydroxymethylbilane + 4 Ammonium  (cytosol)
   Genes: WP_089375363.1

62. Uroporphyrinogen-III synthase, EC 4.2.1.75
   Hydroxymethylbilane → H2O + Uroporphyrinogen III  (cytosol)
   Genes: WP_089375362.1

63. Uroporphyrinogen methyltransferase, EC 2.1.1.107
   2 S-Adenosyl-L-methionine + Uroporphyrinogen III → 2 S-Adenosyl-L-homocysteine + Dihydrosirohydrochlorin + H+  (cytosol)
   Genes: WP_089375361.1 or WP_089375792.1 or WP_089375891.1

64. Sirohydrochlorin dehydrogenase (NAD), EC 1.3.1.76
   Dihydrosirohydrochlorin + NAD+ → H+ + NADH + Sirohydrochlorin  (cytosol)
   Genes: WP_089375891.1

65. Uroporphyrinogen decarboxylase (uroporphyrinogen III), EC 4.1.1.37
   4 H+ + Uroporphyrinogen III → 4 CO2 + Coproporphyrinogen III  (cytosol)
   Genes: WP_089375254.1

66. Coproporphyrinogen oxidase (O2 required), EC 1.3.3.3
   Coproporphyrinogen III + 2 H+ + O2 → 2 CO2 + 2 H2O + Protoporphyrinogen IX  (cytosol)
   Genes: WP_089375772.1

67. Protoporphyrinogen oxidase (aerobic), EC 1.3.3.4
   1.5 O2 + Protoporphyrinogen IX → 3 H2O + Protoporphyrin  (cytosol)
   Genes: WP_089374311.1 or WP_089375681.1

68. Oxygen Independent coproporphyrinogen-III oxidase, EC 1.3.99.22
   2 S-Adenosyl-L-methionine + Coproporphyrinogen III → 2 CO2 + 2 5'-Deoxyadenosine + 2 L-Methionine + Protoporphyrinogen IX  (cytosol)
   Genes: WP_089375365.1

69. O-Phospho-4-hydroxy-L-threonine:2-oxoglutarate aminotransferase, EC 2.6.1.52
   L-Glutamate + 2-Oxo-3-hydroxy-4-phosphobutanoate ⇌ 2-Oxoglutarate + O-Phospho-4-hydroxy-L-threonine  (cytosol)
   Genes: WP_089374762.1

70. S-adenosylmethione:2-demethylmenaquinone methyltransferase
   2-Demethylmenaquinone 8 + S-Adenosyl-L-methionine → S-Adenosyl-L-homocysteine + H+ + Menaquinone 8  (cytosol)
   Genes: WP_089375922.1

71. L-aspartate oxidase
   L-Aspartate + Menaquinone 8 → H+ + Iminoaspartate + Menaquinol 8  (cytosol)
   Genes: WP_089375079.1

72. Quinolinate synthase, EC 2.5.1.72
   Dihydroxyacetone phosphate + Iminoaspartate → 2 H2O + Phosphate + Quinolinate  (cytosol)
   Genes: WP_089374352.1

73. Nicotinate-nucleotide diphosphorylase (carboxylating), EC 2.4.2.19
   2 H+ + 5-Phospho-alpha-D-ribose 1-diphosphate + Quinolinate → CO2 + Nicotinate D-ribonucleotide + Diphosphate  (cytosol)
   Genes: WP_089374552.1

74. 4-amino-2-methyl-5-phosphomethylpyrimidine synthetase
   5-amino-1-(5-phospho-D-ribosyl)imidazole + H2O → 4-Amino-2-methyl-5-phosphomethylpyrimidine + 2 Formate + 4 H+  (cytosol)
   Genes: WP_089375279.1

75. Phosphomethylpyrimidine kinase, EC 2.7.4.7
   4-Amino-2-methyl-5-phosphomethylpyrimidine + ATP → 2-Methyl-4-amino-5-hydroxymethylpyrimidine diphosphate + ADP  (cytosol)
   Genes: WP_089375081.1 or WP_089375394.1

76. 2-Methyl-4-amino-5-hydroxymethylpyrimidine diphosphatase
   2-Methyl-4-amino-5-hydroxymethylpyrimidine diphosphate + H2O → 4-Amino-2-methyl-5-phosphomethylpyrimidine + H+ + Phosphate  (cytosol)
   Genes: WP_089374554.1

77. 4-amino-2-methyl-5-phosphomethylpyrimidine synthetase
   5-amino-1-(5-phospho-D-ribosyl)imidazole + H2O + NAD+ → 4-Amino-2-methyl-5-phosphomethylpyrimidine + 2 Formate + 3 H+ + NADH  (cytosol)
   Genes: WP_089375279.1

78. Aspartate 1-decarboxylase, EC 4.1.1.15
   L-Aspartate + H+ → Beta-Alanine + CO2  (cytosol)
   Genes: WP_089376083.1 or WP_089376315.1

79. Pantothenate synthase, EC 6.3.2.1
   Beta-Alanine + ATP + (R)-Pantoate → AMP + H+ + (R)-Pantothenate + Diphosphate  (cytosol)
   Genes: WP_089376312.1

80. Pantothenate kinase, EC 2.7.1.33
   ATP + (R)-Pantothenate → D-4'-Phosphopantothenate + ADP + H+  (cytosol)
   Genes: WP_089376039.1

81. Phosphopantothenate-cysteine ligase, EC 6.3.2.5
   D-4'-Phosphopantothenate + CTP + L-Cysteine → N-((R)-4-Phosphopantothenoyl)-L-cysteine + CMP + H+ + Diphosphate  (cytosol)
   Genes: WP_089375800.1

82. Phosphopantothenoylcysteine decarboxylase, EC 4.1.1.36
   N-((R)-4-Phosphopantothenoyl)-L-cysteine + H+ → CO2 + Pantetheine 4'-phosphate  (cytosol)
   Genes: WP_089375800.1

83. Pantetheine-phosphate adenylyltransferase, EC 2.7.7.3
   ATP + H+ + Pantetheine 4'-phosphate → Dephospho-CoA + Diphosphate  (cytosol)
   Genes: WP_089375963.1

84. Dephospho-CoA kinase, EC 2.7.1.24
   ATP + Dephospho-CoA → ADP + CoA + H+  (cytosol)
   Genes: WP_089374484.1

85. L-aspartate oxidase
   L-Aspartate + Ubiquinone-8 → H+ + Iminoaspartate + Ubiquinol-8  (cytosol)
   Genes: WP_089375079.1

86. L-aspartate oxidase, EC 1.5.99
   L-Aspartate + Fumarate → H+ + Iminoaspartate + Succinate  (cytosol)
   Genes: WP_089375079.1

87. L-aspartate oxidase, EC 1.4.3.16
   L-Aspartate + O2 → H+ + Hydrogen peroxide + Iminoaspartate  (cytosol)
   Genes: WP_089375079.1

88. Biotin synthase (ala-L producing)
   L-Cysteine + Dethiobiotin → L-Alanine + Biotin + 2 H+  (cytosol)
   Genes: WP_089374518.1

89. Biotin synthase, EC 2.8.1.6
   S-Adenosyl-L-methionine + Dethiobiotin + Sulfur → Biotin + 5'-Deoxyadenosine + H+ + L-Methionine  (cytosol)
   Genes: WP_089374518.1

90. Chorismate pyruvate lyase, EC 4.1.3.40
   Chorismate → 4-Hydroxybenzoate + Pyruvate  (cytosol)
   Genes: WP_089375411.1

91. Cyclic pyranopterin monophosphate synthase, EC 4.1.99.18
   GTP + H2O → Cyclic pyranopterin monophosphate + Diphosphate  (cytosol)
   Genes: WP_089374427.1 and WP_089375208.1

92. 3,4-Dihydroxy-2-butanone-4-phosphate synthase, EC 4.1.99.12
   D-Ribulose 5-phosphate → 3,4-dihydroxy-2-butanone 4-phosphate + Formate + H+  (cytosol)
   Genes: WP_089374567.1 or WP_089375431.1

93. Riboflavin synthase, EC 2.5.1.78
   4-(1-D-Ribitylamino)-5-aminouracil + 3,4-dihydroxy-2-butanone 4-phosphate → 6,7-Dimethyl-8-(1-D-ribityl)lumazine + 2 H2O + Phosphate  (cytosol)
   Genes: WP_089375673.1

94. Riboflavin synthase, EC 2.5.1.9
   2 6,7-Dimethyl-8-(1-D-ribityl)lumazine → 4-(1-D-Ribitylamino)-5-aminouracil + Riboflavin  (cytosol)
   Genes: WP_089374568.1 or WP_089375673.1

95. Flavin reductase, EC 1.5.1.41
   H+ + NADPH + Riboflavin → NADP+ + Reduced riboflavin  (cytosol)
   Genes: WP_089374952.1 or (WP_089375582.1 and WP_089375583.1)

96. Flavin reductase (NAD), EC 1.5.1.41
   H+ + NADH + Riboflavin → NAD+ + Reduced riboflavin  (cytosol)
   Genes: WP_089374952.1

97. Riboflavin kinase, EC 2.7.1.26
   ATP + Riboflavin → ADP + FMN + H+  (cytosol)
   Genes: WP_089374495.1 or WP_089374717.1

98. FMN adenylyltransferase, EC 2.7.7.2
   ATP + FMN + H+ → FAD + Diphosphate  (cytosol)
   Genes: WP_089374495.1

99. FMN reductase, EC 1.5.1.42
   FMN + H+ + NADH → Reduced FMN + NAD+  (cytosol)
   Genes: WP_089374651.1 or WP_089375436.1 or WP_089375546.1

100. FMN reductase, EC 1.5.1.39
   FMN + H+ + NADPH → Reduced FMN + NADP+  (cytosol)
   Genes: WP_089375436.1 or WP_089375546.1 or (WP_089375582.1 and WP_089375583.1)

101. 1,4-dihydroxy-2-napthoyl-CoA synthase
   H+ + O-Succinylbenzoyl-CoA → 1,4-dihydroxy-2-napthoyl-CoA + H2O  (cytosol)

102. 1,4-dihydroxy-2-napthoyl-CoA thioesterase
   1,4-dihydroxy-2-napthoyl-CoA + H2O → CoA + 1,4-Dihydroxy-2-naphthoate + H+  (cytosol)
   Genes: WP_089374377.1

103. Erythrose 4-phosphate dehydrogenase, EC 1.2.1.72
   D-Erythrose 4-phosphate + H2O + NAD+ ⇌ 4-Phospho-D-erythronate + 2 H+ + NADH  (cytosol)
   Genes: WP_089374465.1

104. Erythronate 4-phosphate (4per) dehydrogenase, EC 1.1.1.290
   4-Phospho-D-erythronate + NAD+ ⇌ H+ + NADH + 2-Oxo-3-hydroxy-4-phosphobutanoate  (cytosol)

105. FAD reductase, EC 1.5.1.45
   FAD + H+ + NADPH → FADH2 + NADP+  (cytosol)
   Genes: WP_089375582.1 and WP_089375583.1

106. GDP diphosphokinase, EC 2.7.6.5
   ATP + GDP → AMP + H+ + Guanosine 3',5'-bis(diphosphate)  (cytosol)
   Genes: WP_089375372.1

107. Guanosine-3',5'-bis(diphosphate) 3'-diphosphatase, EC 3.1.7.2
   H2O + Guanosine 3',5'-bis(diphosphate) → GDP + Diphosphate  (cytosol)
   Genes: WP_089375372.1

108. GTP cyclohydrolase I, EC 3.5.4.16
   GTP + H2O → 2-Amino-4-hydroxy-6-(erythro-1,2,3-trihydroxypropyl)dihydropteridine triphosphate + Formate + H+  (cytosol)
   Genes: WP_089374540.1 or WP_089374862.1

109. Dihydroneopterin triphosphate pyrophosphatase, EC 3.6.1.67
   2-Amino-4-hydroxy-6-(erythro-1,2,3-trihydroxypropyl)dihydropteridine triphosphate + H2O → Dihydroneopterin monophosphate + H+ + Diphosphate  (cytosol)
   Genes: WP_089374351.1 or WP_089374480.1 or WP_089374547.1 or WP_089374989.1 or WP_089375875.1

110. Dihydroneopterin monophosphate dephosphorylase, EC 3.6.1.-
   Dihydroneopterin monophosphate + H2O → Dihydroneopterin + Phosphate  (cytosol)
   Genes: WP_089374547.1 or WP_089374989.1 or WP_089375875.1

111. Dihydroneopterin aldolase reversible, EC 4.1.2.25
   Dihydroneopterin ⇌ 6-hydroxymethyl dihydropterin + Glycolaldehyde  (cytosol)
   Genes: WP_089374600.1

112. 6-hydroxymethyl-dihydropterin pyrophosphokinase, EC 2.7.6.3
   6-hydroxymethyl dihydropterin + ATP → 6-hydroxymethyl-dihydropterin pyrophosphate + AMP + H+  (cytosol)
   Genes: WP_089376309.1

113. GTP cyclohydrolase II (25drapp), EC 3.5.4.25
   GTP + 3 H2O → 2,5-Diamino-6-(ribosylamino)-4-(3H)-pyrimidinone 5'-phosphate + Formate + 2 H+ + Diphosphate  (cytosol)
   Genes: WP_089374567.1 or WP_089375431.1

114. Diaminohydroxyphosphoribosylaminopryrimidine deaminase (25drapp), EC 3.5.4.26
   2,5-Diamino-6-(ribosylamino)-4-(3H)-pyrimidinone 5'-phosphate + H+ + H2O → 5-Amino-6-(5'-phosphoribosylamino)uracil + Ammonium  (cytosol)
   Genes: WP_089376110.1

115. 5-amino-6-(5-phosphoribosylamino)uracil reductase, EC 1.1.1.193
   5-Amino-6-(5'-phosphoribosylamino)uracil + H+ + NADPH → 5-Amino-6-(5'-phosphoribitylamino)uracil + NADP+  (cytosol)
   Genes: WP_089376110.1

116. Pyrimidine phosphatase, EC 3.1.3.-
   5-Amino-6-(5'-phosphoribitylamino)uracil + H2O → 4-(1-D-Ribitylamino)-5-aminouracil + Phosphate  (cytosol)

117. GTP diphosphokinase, EC 2.7.6.5
   ATP + GTP → AMP + Guanosine 3'-diphosphate 5'-triphosphate + H+  (cytosol)
   Genes: WP_089376352.1

118. Guanosine 3'-diphosphate 5'-triphosphate 3'-diphosphatase, EC 3.1.7.2
   Guanosine 3'-diphosphate 5'-triphosphate + H2O → GTP + Diphosphate  (cytosol)
   Genes: WP_089375372.1

119. Guanosine-5'-triphosphate,3'-diphosphate diphosphatase, EC 3.6.1.40
   Guanosine 3'-diphosphate 5'-triphosphate + H2O → H+ + Phosphate + Guanosine 3',5'-bis(diphosphate)  (cytosol)
   Genes: WP_089374583.1

120. Hydroxymethylpyrimidine kinase (ATP), EC 2.7.1.49
   4-Amino-5-hydroxymethyl-2-methylpyrimidine + ATP → 4-Amino-2-methyl-5-phosphomethylpyrimidine + ADP + H+  (cytosol)
   Genes: WP_089374648.1 or WP_089375081.1 or WP_089375394.1

121. Isochorismate synthase, EC 5.4.4.2
   Chorismate ⇌ Isochorismate  (cytosol)
   Genes: WP_089375141.1

122. Isochorismatase, EC 3.3.2.1
   H2O + Isochorismate → 2,3-Dihydro-2,3-dihydroxybenzoate + Pyruvate  (cytosol)
   Genes: WP_089375140.1

123. 2,3-dihydro-2,3-dihydroxybenzoate dehydrogenase, EC 1.3.1.28
   2,3-Dihydro-2,3-dihydroxybenzoate + NAD+ ⇌ 2,3-Dihydroxybenzoate + H+ + NADH  (cytosol)
   Genes: WP_089375044.1 or WP_089376284.1

124. 2,3-dihydroxybenzoate adenylate synthase, EC 2.7.7.58
   2,3-Dihydroxybenzoate + ATP + H+ → (2,3-Dihydroxybenzoyl)adenylate + Diphosphate  (cytosol)
   Genes: WP_089375047.1

125. Enterochelin synthase
   3 (2,3-Dihydroxybenzoyl)adenylate + 3 L-seryl-AMP → 6 AMP + Enterochelin + 6 H+  (cytosol)

126. Lipoyl(octanoyl) transferase
   H+ + Octanoyl-ACP (n-C8:0ACP) → Acyl carrier protein + Octanoate (protein bound)  (cytosol)
   Genes: WP_089374289.1

127. 3-methyl-2-oxobutanoate hydroxymethyltransferase, EC 2.1.2.11
   3-Methyl-2-oxobutanoate + H2O + 5,10-Methylenetetrahydrofolate → 2-Dehydropantoate + 5,6,7,8-Tetrahydrofolate  (cytosol)
   Genes: WP_089376311.1

128. 2-dehydropantoate 2-reductase, EC 1.1.1.169
   2-Dehydropantoate + H+ + NADPH → NADP+ + (R)-Pantoate  (cytosol)

129. NAD diphosphatase, EC 3.6.1.9
   H2O + NAD+ → AMP + 2 H+ + NMN  (cytosol)
   Genes: WP_089374865.1

130. Nicotinamide-nucleotide adenylyltransferase, EC 2.7.7.18
   ATP + H+ + NMN → NAD+ + Diphosphate  (cytosol)
   Genes: WP_089374522.1 or WP_089376098.1

131. NAD kinase, EC 2.7.1.23
   ATP + NAD+ → ADP + H+ + NADP+  (cytosol)
   Genes: WP_089376003.1

132. NAD nucleosidase, EC 3.5.1.-
   H2O + NAD+ → ADPribose + H+ + Nicotinamide  (cytosol)

133. Nicotinamidase, EC 3.5.1.19
   H2O + Nicotinamide → Nicotinate + Ammonium  (cytosol)
   Genes: WP_089375285.1

134. NAD synthase (nh3), EC 6.3.1.5
   ATP + Deamino-NAD+ + Ammonium → AMP + H+ + NAD+ + Diphosphate  (cytosol)
   Genes: WP_089374621.1 or WP_089376134.1

135. Nmn hydrolysis, EC 3.1.3.5
   H2O + NMN → Phosphate + N Ribosylnicotinamide C11H15N2O5  (extracellular space)
   Genes: WP_089375582.1

136. Ribosylnicotinamide kinase, EC 2.7.1.22
   ATP + N Ribosylnicotinamide C11H15N2O5 → ADP + H+ + NMN  (cytosol)
   Genes: WP_089375977.1

137. (L-seryl)adenylate synthase
   ATP + H+ + L-Serine ⇌ Diphosphate + L-seryl-AMP  (cytosol)
   Genes: WP_089375045.1

138. Tyrosine lyase, EC 4.1.99.19
   S-Adenosyl-L-methionine + NADPH + L-Tyrosine → P-Cresol + 5'-Deoxyadenosine + Dehydroglycine + H+ + L-Methionine + NADP+  (cytosol)
   Genes: WP_089375232.1

Subsystem: Cofactor and Prosthetic Group Biosynthesis